Organism: Sandarakinorhabdus fusca. Proteins placed by automatic annotation (unreviewed entries).

Member: tRNA (guanine(46)-N(7))-methyltransferase (EC 2.1.1.33). Genes: trmB (F3168_07580, A0A7C9KHS2)
  guanosine(46) in tRNA + S-adenosyl-L-methionine = N(7)-methylguanosine(46) in tRNA + S-adenosyl-L-homocysteine [RHEA:42708]

Pathway: N(7)-methylguanine-tRNA biosynthesis (trna modification) in Sandarakinorhabdus fusca.
